Degradation of flavonoids - Sulfidibacter corallicola
KEGG pathway scor00946
Organism: Sulfidibacter corallicola (Prokaryotes > Bacteria > Acidobacteriota > Sulfidibacter)
Derived from the reference map by orthology, which does not show that the pathway is active here.
Class: Metabolism > Biosynthesis of other secondary metabolites

Flavonoids are polyphenolic compounds with the C6-C3-C6 skeleton structure. Natural flavonoids, including their O-glycoside and C-glycoside forms, are synthesized as plant secondary metabolites and thus ubiquitously found in foods of plant origin. Because of the potential health benefits of dietary flavonoids, there has been much interest in characterizing the involvement of gut microbiome and identifying key metabolites and their interactions. For example, equol metabolized from soy products is known to have estrogenic activity.

## Reactions
- Daidzin => Daidzein. Daidzin + H2O <=> Daidzein + beta-D-Glucose (R13051, EC 3.2.1.21). Catalysed by beta-glucosidase: bglX (J3U87_31085).
- Genistin => Genistein. Genistin + H2O <=> Genistein + beta-D-Glucose (R13052, EC 3.2.1.21). Catalysed by beta-glucosidase: bglX.
- Isoquercitrin => Quercetin. Isoquercitrin + H2O <=> Quercetin + beta-D-Glucose (R13065, EC 3.2.1.21). Catalysed by beta-glucosidase: bglX.
- Naringenin 7-O-beta-D-glucoside => Naringenin. Naringenin 7-O-beta-D-glucoside + H2O <=> Naringenin + beta-D-Glucose (R13081, EC 3.2.1.21). Catalysed by beta-glucosidase: bglX.
